Metabolic network seed_Seed269797_3 of Methanosarcina barkeri MS: one group of reactions.

- reduced ferredoxin:dinitrogen oxidoreductase (ATP-hydrolysing) (rxn06874): H2 + 16 ADP + 8 an oxidized ferredoxin [iron-sulfur] cluster + 2 NH4(+) + 16 phosphate <=> 16 ATP + 8 a reduced ferredoxin [iron-sulfur] cluster + N2 + 16 H2O [cytoplasm]. Genes: (peg.1833 and peg.1834 and peg.1835) or (peg.2074 and peg.2075 and peg.2076) or (peg.222 and peg.223)

Group: Oxidoreductases: acting on iron-sulfur proteins as donors (EC 1.18)
